Photosynthesis > photophosphorylation > chlororespiration > NADH dehydrogenase-like (NDH) complex > assembly and maintenance > assembly factor (PQL3)
Lupinus albus, MapMan bin assignment (PLAZA 5.0)

Identifier: 1.1.8.1.6.11
Parent bin: Photosynthesis > photophosphorylation > chlororespiration > NADH dehydrogenase-like (NDH) complex > assembly and maintenance

Genes assigned to this bin (1):
- Lalb_Chr15g0085401
